MapMan bin: Protein biosynthesis > ribosome biogenesis > large ribosomal subunit (LSU) > LSU proteome > component RPL5
Species: Helianthus annuus
Database: MapMan bin assignment (PLAZA 5.0)
Identifier: 17.1.2.1.3
Parent bin: Protein biosynthesis > ribosome biogenesis > large ribosomal subunit (LSU) > LSU proteome

Genes assigned to this bin (6):
HanXRQChr01g0014021, HanXRQChr01g0010541, HanXRQChr01g0013851, HanXRQChr10g0281211, HanXRQChr01g0025151, HanXRQChr05g0139721
